MapMan bin: Protein homeostasis > ubiquitin-proteasome system > N-degron pathways > Arg/N-degron pathway > Arg/N-recognin activities
Species: Lotus japonicus
Database: MapMan bin assignment (MapMan store resource 543)
Identifier: 19.2.1.2.2
Parent bin: Protein homeostasis > ubiquitin-proteasome system > N-degron pathways > Arg/N-degron pathway
Child terms with annotated genes: Protein homeostasis > ubiquitin-proteasome system > N-degron pathways > Arg/N-degron pathway > Arg/N-recognin activities > type-I-residues E3 ubiquitin ligase (PRT6) (1); Protein homeostasis > ubiquitin-proteasome system > N-degron pathways > Arg/N-degron pathway > Arg/N-recognin activities > type-II-residues E3 ubiquitin ligase (PRT1) (2)

Protein homeostasis > ubiquitin-proteasome system > N-degron pathways > Arg/N-degron pathway > Arg/N-recognin activities > type-I-residues E3 ubiquitin ligase (PRT6) (1):
- lotjagi1g1v0580400

Protein homeostasis > ubiquitin-proteasome system > N-degron pathways > Arg/N-degron pathway > Arg/N-recognin activities > type-II-residues E3 ubiquitin ligase (PRT1) (2):
lotjagi1g1v0586200, lotjagi3g1v0081200
